Peptide metabolism in Bacteroides oleiciplenus YIT 12058
Subsystem of AGORA2 Bacteroides oleiciplenus YIT 12058, a genome-scale metabolic model of Bacteroides oleiciplenus YIT 12058, version 2.01. It holds 18 reactions and 5 genes.

reaction | equation | compartment | EC | gene rule | PMID
Hydrolysis of L-alanyl-L-aspartate | L-alanyl-L-aspartate + Water <-> L-alanine + L-aspartate | cytosol | 3.4.11.23 | (g.27474.CDS.334 or g.27474.CDS.5650) or (g.27474.CDS.4709 or g.27474.CDS.4775) or g.27474.CDS.3776 | -
Hydrolysis of L-alanyl-L-glutamine | L-alanyl-L-glutamine + Water <-> L-alanine + L-glutamine | cytosol | 3.4.11.23 | (g.27474.CDS.5650 or g.27474.CDS.334) or (g.27474.CDS.4709 or g.27474.CDS.4775) or g.27474.CDS.3776 | -
Hydrolysis of L-alanyl-L-glutamate | L-alanyl-L-glutamate + Water <-> L-alanine + L-glutamate | cytosol | 3.4.11.23 | (g.27474.CDS.5650 or g.27474.CDS.334) or (g.27474.CDS.4709 or g.27474.CDS.4775) or g.27474.CDS.3776 | -
Hydrolysis of L-alanylglycine | L-alanylglycine + Water <-> L-alanine + Glycine | cytosol | 3.4.11.23 | (g.27474.CDS.5650 or g.27474.CDS.334) or (g.27474.CDS.4709 or g.27474.CDS.4775) or g.27474.CDS.3776 | -
Hydrolysis of L-alanyl-L-histidine | L-alanyl-L-histidine + Water <-> L-alanine + L-histidine | cytosol | 3.4.11.23 | (g.27474.CDS.5650 or g.27474.CDS.334) or (g.27474.CDS.4775 or g.27474.CDS.4709) or g.27474.CDS.3776 | -
Hydrolysis of L-alanyl-L-leucine | L-alanyl-L-leucine + Water <-> L-alanine + L-leucine | cytosol | 3.4.11.23 | (g.27474.CDS.334 or g.27474.CDS.5650) or (g.27474.CDS.4775 or g.27474.CDS.4709) or g.27474.CDS.3776 | -
Hydrolysis of L-alanyl-L-threonine | L-alanyl-L-threonine + Water <-> L-alanine + L-threonine | cytosol | 3.4.11.23 | (g.27474.CDS.5650 or g.27474.CDS.334) or (g.27474.CDS.4775 or g.27474.CDS.4709) or g.27474.CDS.3776 | -
Hydrolysis of L-methionyl-L-alanine | Water + L-methionyl-L-alanine <-> L-alanine + L-methionine | cytosol | 3.4.11.23 | (g.27474.CDS.5650 or g.27474.CDS.334) or (g.27474.CDS.4709 or g.27474.CDS.4775) or g.27474.CDS.3776 | -
Hydrolysis of Glycyl-L-methionine | Glycyl-L-methionine + Water <-> Glycine + L-methionine | cytosol | 3.4.11.23 | (g.27474.CDS.334 or g.27474.CDS.5650) or (g.27474.CDS.4775 or g.27474.CDS.4709) or g.27474.CDS.3776 | -
Hydrolysis of Glycyl-L-asparagine | Glycyl-L-asparagine + Water <-> L-asparagine + Glycine | cytosol | 3.4.11.23 | (g.27474.CDS.334 or g.27474.CDS.5650) or (g.27474.CDS.4775 or g.27474.CDS.4709) or g.27474.CDS.3776 | -
Hydrolysis of Glycyl-L-aspartate | Glycyl-L-aspartate + Water <-> L-aspartate + Glycine | cytosol | 3.4.11.23 | (g.27474.CDS.5650 or g.27474.CDS.334) or (g.27474.CDS.4709 or g.27474.CDS.4775) or g.27474.CDS.3776 | -
Hydrolysis of Glycyl-L-glutamine | Glycyl-L-glutamine + Water <-> L-glutamine + Glycine | cytosol | 3.4.11.23 | (g.27474.CDS.5650 or g.27474.CDS.334) or (g.27474.CDS.4775 or g.27474.CDS.4709) or g.27474.CDS.3776 | -
Hydrolysis of Glycyl-L-glutamate | Glycyl-L-glutamate + Water <-> L-glutamate + Glycine | cytosol | 3.4.11.23 | (g.27474.CDS.334 or g.27474.CDS.5650) or (g.27474.CDS.4709 or g.27474.CDS.4775) or g.27474.CDS.3776 | -
Hydrolysis of Glycylleucine | Glycylleucine + Water <-> Glycine + L-leucine | cytosol | 3.4.11.2 | (g.27474.CDS.334 or g.27474.CDS.5650) or (g.27474.CDS.4709 or g.27474.CDS.4775) or g.27474.CDS.3776 | -
Hydrolysis of Glycylphenylalanine | Glycylphenylalanine + Water <-> Glycine + L-phenylalanine | cytosol | 3.4.11.2 | (g.27474.CDS.334 or g.27474.CDS.5650) or (g.27474.CDS.4775 or g.27474.CDS.4709) or g.27474.CDS.3776 | -
Hydrolysis of Prolylglycine | Glycylproline + Water <-> Glycine + L-proline | cytosol | 3.4.13.18 | (g.27474.CDS.5650 or g.27474.CDS.334) or (g.27474.CDS.4709 or g.27474.CDS.4775) or g.27474.CDS.3776 | -
Hydrolysis of Glycyl-L-tyrosine | Glycyl-L-tyrosine + Water <-> Glycine + L-tyrosine | cytosol | 3.4.11.23 | (g.27474.CDS.334 or g.27474.CDS.5650) or (g.27474.CDS.4709 or g.27474.CDS.4775) or g.27474.CDS.3776 | -
Gly-Cys aminopeptidase | Gly-Cys + Water -> L-cysteine + Glycine | cytosol | - | (g.27474.CDS.5650 or g.27474.CDS.334) or (g.27474.CDS.4709 or g.27474.CDS.4775) or g.27474.CDS.3776 | -